Trehalose biosynthesis I

Organism: Vigna unguiculata
Source: Plant Reactome R-VUN-1119516; GO: trehalose biosynthetic process (GO:0005992)

Inferred computationally, by protein orthology, from the curated rice pathway; names of forms and residue numbers follow that pathway's proteins.

Parent pathway: Carbohydrate metabolism

Steps in order:

Reaction 1: alpha,alpha-trehalose-phosphate synthase (UDP-forming)
Reaction: G6P + UDP-Glc -> UDP + αα-T6P + H+
Takes place in: cytosol
Catalyst: alpha,alpha-trehalose-phosphate synthase (UDP-forming), alpha,alpha-trehalose-phosphate synthase (UDP-forming) activity (EC 2.4.1.15)
Where:
  G6P = alpha-D-glucose 6-phosphate(2-)
  UDP-Glc = UDP-alpha-D-glucose(2-)
  αα-T6P = alpha,alpha-trehalose 6-phosphate
  alpha,alpha-trehalose-phosphate synthase (UDP-forming) = any of Vigun02g017600.v1.2, Homologues of trehalose-6-phosphate synthase (LOC_OS05G44210.1), Homologues of trehalose-6-phosphate synthase (LOC_OS09G20990.1), Vigun03g378000.v1.2
  Homologues of trehalose-6-phosphate synthase (LOC_OS05G44210.1) = any of Vigun05g178300.v1.2, Vigun11g044400.v1.2, Vigun03g093200.v1.2
  Homologues of trehalose-6-phosphate synthase (LOC_OS09G20990.1) = any of Vigun02g076000.v1.2, Vigun03g238000.v1.2, Vigun09g084600.v1.2
Leads to: step 2

Reaction 2: Trehalose-phosphatase
Reaction: αα-T6P + H2O -> alpha,alpha'-trehalose + Pi
Takes place in: cytosol
Catalyst: Homologues of trehalose-phosphatase (LOC_Os10g40550), trehalose-phosphatase activity (EC 3.1.3.12)
Where:
  Homologues of trehalose-phosphatase (LOC_Os10g40550) = any of Vigun01g008900.v1.2, Vigun11g220400.v1.2

Genes (10): Vigun01g008900.v1.2, Vigun02g017600.v1.2, Vigun02g076000.v1.2, Vigun03g093200.v1.2, Vigun03g238000.v1.2, Vigun03g378000.v1.2, Vigun05g178300.v1.2, Vigun09g084600.v1.2, Vigun11g044400.v1.2, Vigun11g220400.v1.2